Selenocompound metabolism in Leishmania braziliensis MHOM/BR/75/M2904
Subsystem of Path2Models BMID000000141889, a genome-scale metabolic model of Leishmania braziliensis MHOM/BR/75/M2904. It holds 6 reactions and 8 genes.
The model assigns no subsystems; reactions are grouped by the KEGG pathway of their KEGG reaction, so a group may be only a fragment of its pathway. Arrows are two-way because the pipeline did not curate directions.

1. ATP:selenide, water phosphotransferase (MNXR4805_i), EC 2.7.9.3
   H2O + ATP + hydrogen selenide <-> H(+) + selenophosphate + AMP + phosphate  (intracellular)
   Genes: LBRM_35_5670

2. selenophosphate:O-phospho-L-seryl-tRNA(Sec) selenium transferase (MNXR60697_i), EC 2.9.1.2
   selenophosphate + H2O + O-Phosphoseryl-tRNA(Sec) <-> 2 phosphate + L-selenocysteinyl-tRNA(Sec)  (intracellular)
   Genes: LBRM_09_1000

3. Selenomethionine:tRNAMet ligase (AMP-forming) (MNXR59708_i), EC 6.1.1.10
   diphosphate(3-) + AMP + Sem-tRNA(Met) <-> L-selenomethionine + ATP + tRNA(Met)  (intracellular)
   Genes: LBRM_21_0900

4. 5-methyltetrahydropteroyltri-L-glutamate:L-selenohomocysteine Se-methyltransferase (MNXR61122_i), EC 2.1.1.13, 2.1.1.14
   5 H(+) + L-selenomethionine + tetrahydropteroyltri-L-glutamate(4-) <-> 5 H(+) + selenohomocysteine + 5-methyltetrahydropteroyltri-L-glutamate(4-)  (intracellular)
   Genes: LBRM_07_0090 or LBRM_31_0010

5. Selenocystathionine L-homocysteine-lyase (deaminating) (MNXR15847_i), EC 4.4.1.8
   2 H(+) + NH4(+) + pyruvate + selenohomocysteine <-> 2 H(+) + L-selenocystathionine + H2O  (intracellular)
   Genes: LBRM_14_0470 or CD

6. L-methionine:methylselenopyruvate aminotransferase (MNXR61129_i), EC 2.6.1.-
   Se-methyl-L-selenocysteine zwitterion + 4-methylthio-2-oxobutanoate <-> Methylselenopyruvate + L-methionine zwitterion  (intracellular)
   Genes: LBRM_33_1600

Genes: LBRM_35_5670, LBRM_21_0900, LBRM_33_1600, LBRM_09_1000, LBRM_14_0470, CD, LBRM_07_0090, LBRM_31_0010